Nitrogen metabolism in unclassified Clostridiales 5 (metagenomic species pangenome msp_0513)
Subsystem of Gut microbiome atlas model msp_0513, a genome-scale metabolic model of unclassified Clostridiales 5 (metagenomic species pangenome msp_0513). It holds 4 reactions.
The model file names no subsystems; reactions are grouped by the subsystem or pathway that their identifiers have in BiGG, VMH, KEGG or MetaCyc, so a group may be only a fragment of its pathway.

reaction | equation | compartment | EC | gene rule | PMID
rxn00109: Ammonia:(acceptor) oxidoreductase | NADH + 2 H+ + Hydroxylamine → H2O + NAD + NH3 | cytosol | 1.7.1.10, 1.7.99.1 | - | -
rxn00567: Ferrocytochrome-c:oxygen oxidoreductase | 2 H+ + Nitrite + Cytochrome c2+ → H2O + Cytochrome c3+ + NO | cytosol | 1.7.2.1 | - | -
rxn01016: ATP:carbamate phosphotransferase | ADP + Carbamoylphosphate → ATP + H+ + Carbamate | cytosol | 2.7.2.2 | - | -
rxn05893: Ammonia:ferredoxin oxidoreductase | 8 H+ + Nitrite + 6 Reducedferredoxin → 2 H2O + NH3 + 6 Oxidizedferredoxin | cytosol | 1.7.7.1 | - | -